Protein processing in endoplasmic reticulum - Saccoglossus kowalevskii (acorn worm)
KEGG pathway sko04141
Organism: Saccoglossus kowalevskii (acorn worm) (Eukaryotes > Animals > other Deuterostomes > Hemichordates)
The steps and any description are KEGG's general ones. This genome's genes are matched to them by orthology.
Class: Genetic Information Processing > Folding, sorting and degradation

## Interactions and regulation (reference wiring, genes placed by orthology)
- Key: -> activation, -| inhibition, => induced expression, =| repressed expression, --- binding, -+- dissociation, ..> indirect effect, -/- lost interaction, ... state change.
- 100369203 [SEC13]/100371167 [SEC31] --- SEC23B/100367577 [SEC24]/100377749 [SEC24]; 100371319 [SAR1]
- 102804698 [PREB] -> 100371319 [SAR1]
- 100377396 [ERO1L] -> 100371156 [PDIA1] group (100371156 [PDIA1], 100375752 [PDIA1], 100370699 [PDIA4], 100367829 [PDIA6], 102802611 [PDIA6], 100370814 [ERP29], 100372681 [TXNDC5])
- 100371496 [BCAP31] --- the complex of 100371575 [SSR1] group (100371575 [SSR1], 100367902 [SSR2], 100376331 [SSR3], 100372566 [SSR4]) + 100377121 [SEC61A]/100368184 [SEC61B]
- 102807625 [UBXN6]/100368461 [UBXN8]/100373786 [NSFL1C] --- 100367698 [VCP]
- 100375362 [NPLOC4] --- 100367698 [VCP]; 100375030 [UFD1]
- 100369064 [EIF2S1] -> 100376413 [ATF4]
- 102809207 [ERN1] -> 100366508 [TRAF2] group (100366508 [TRAF2], 100367251 [TRAF2], 100368096 [TRAF2], 100368383 [TRAF2], 100369398 [TRAF2], 100370471 [TRAF2], 100370619 [TRAF2], 100373403 [TRAF2], 100373552 [TRAF2], 100373746 [TRAF2], 100373894 [TRAF2], 100374048 [TRAF2], 100374295 [TRAF2], 100378765 [TRAF2], 100379076 [TRAF2], 102804549 [TRAF2]); 100313767 [XBP1]
- 100376238 [MAP2K7] -> 100374258 [JNK]
- 100374347 [BCL2] -| 102808194 [BAX]/102803398 [BAK]

## Genes
- 100377121: protein transport protein Sec61 subunit alpha isoform 2-like [K10956]
- 100368184: protein transport protein Sec61 subunit beta-like [K09481]
- 100375437: translocation protein SEC62-like [K12275]
- 100367175: translocation protein SEC63 homolog [K09540]
- RPN1 (100375047): ribophorin I [K12666]
- 100376827: dolichyl-diphosphooligosaccharide--protein glycosyltransferase subunit 2-like [K12667]
- 100371771: dolichyl-diphosphooligosaccharide--protein glycosyltransferase subunit DAD1-like [K12668]
- 100375339: dolichyl-diphosphooligosaccharide--protein glycosyltransferase subunit STT3A-like [K07151; EC 2.4.99.18]
- 100376596: dolichyl-diphosphooligosaccharide--protein glycosyltransferase subunit STT3B-like [K07151; EC 2.4.99.18]
- 100376103: tumor suppressor candidate 3-like [K19478]
- 100378206: oligosaccharyltransferase complex subunit ostc-B-like [K26501]
- 100372636: mannosyl-oligosaccharide glucosidase-like [K01228; EC 3.2.1.106]
- 100369294: flagellar attachment zone protein 1-like [K14000]
- 100370668: nucleotide exchange factor SIL1-like [K14001]
- 100375980: hypoxia up-regulated protein 1-like [K09486]
- 102806121: hypoxia up-regulated protein 1-like [K09486]
- 100367420: heat shock 70 kDa protein cognate 3-like [K09490; EC 5.6.1.10]
- 100374513: 78 kDa glucose-regulated protein-like [K09490; EC 5.6.1.10]
- 100375117: 78 kDa glucose-regulated protein-like [K09490; EC 5.6.1.10]
- 100375261: 78 kDa glucose-regulated protein-like [K09490; EC 5.6.1.10]
- 100373503: dnaJ homolog subfamily B member 11-like [K09517]
- 100375340: dnaJ homolog subfamily C member 3-like [K09523]
- 100374701: dnaJ homolog subfamily C member 10-like [K09530; EC 1.8.4.-]
- 100366928: endoplasmin-like [K09487]
- 100373184: neutral alpha-glucosidase AB-like [K05546; EC 3.2.1.207]
- 102806948: glucosidase 2 subunit beta-like [K08288]
- 100377423: calnexin-like [K08054]
- 100374196: protein disulfide-isomerase A3-like [K08056; EC 5.3.4.1]
- 100375401: calreticulin-like [K08057]
- 100376162: mannosyl-oligosaccharide 1,2-alpha-mannosidase IB-like [K01230; EC 3.2.1.113]
- 100378677: endoplasmic reticulum mannosyl-oligosaccharide 1,2-alpha-mannosidase-like [K23741; EC 3.2.1.209]
- 100374045: vesicular integral-membrane protein VIP36-like [K10082]
- 102802334: protein ERGIC-53-like [K10080]
- 102804698: prolactin regulatory element-binding protein-like [K14003]
- 100371319: GTP-binding protein SAR1b-like [K07953; EC 3.6.5.-]
- 100369203: protein SEC13 homolog [K14004]
- 100371167: protein transport protein Sec31A-like [K14005]
- SEC23B (100366882): Sec23 homolog B (S. cerevisiae) [K14006]
- 100367577: protein transport protein Sec24C-like [K14007]
- 100377749: protein transport protein Sec24B-like [K14007]
- 100373554: UDP-glucose:glycoprotein glucosyltransferase 1-like [K11718; EC 2.4.1.-]
- 102801192: UDP-glucose:glycoprotein glucosyltransferase 1-like [K11718; EC 2.4.1.-]
- 100375013: ER degradation-enhancing alpha-mannosidase-like protein 2-like [K10085]
- 100369345: ER degradation-enhancing alpha-mannosidase-like protein 3-like [K10086]
- 100371156: protein disulfide-isomerase-like [K09580; EC 5.3.4.1]
- 100375752: protein disulfide-isomerase-like [K09580; EC 5.3.4.1]
- 100370699: protein disulfide-isomerase A4-like [K09582; EC 5.3.4.1]
- 100367829: protein disulfide-isomerase A6-like [K09584; EC 5.3.4.1]
- 102802611: protein disulfide-isomerase 1-like [K09584; EC 5.3.4.1]
- 100370814: endoplasmic reticulum resident protein 29-like [K09586]
- 100372681: thioredoxin domain-containing protein 5-like [K13984; EC 5.3.4.1]
- 100377396: ERO1-like protein alpha-like [K10950; EC 1.8.4.-]
- 100369950: protein OS-9-like [K10088]
- 100378550: endoplasmic reticulum lectin 1-like [K14008]
- 100371575: translocon-associated protein subunit alpha-like [K13249]
- 100367902: translocon-associated protein subunit beta-like [K13250]
- 100376331: translocon-associated protein subunit gamma-like [K13251]
- 100372566: translocon-associated protein subunit delta-like [K04571]
- 100371496: B-cell receptor-associated protein 31-like [K14009]
- 100372689: translocating chain-associated membrane protein 1-like 1-like [K14010]
- 100375321: derlin-1-like [K11519]
- 100373814: derlin-2-like [K13989]
- 102807625: UBX domain-containing protein 6-like [K14011]
- 100368461: UBX domain-containing protein 8-like [K24351]
- 100373786: NSFL1 cofactor p47-like [K14012]
- 100367698: transitional endoplasmic reticulum ATPase-like [K13525]
- 100375362: nuclear protein localization protein 4 homolog [K14015]
- 100375030: ubiquitin fusion degradation protein 1 homolog [K14016]
- 100367513: heat shock cognate 71 kDa protein-like [K03283]
- 100368475: heat shock cognate 71 kDa protein-like [K03283]
- 100370541: heat shock cognate 71 kDa protein-like [K03283]
- 100378929: heat shock 70 kDa protein 1A/1B-like [K03283]
- 100374573: dnaJ homolog subfamily A member 1-like [K09502]
- 100375823: dnaJ homolog subfamily A member 2-like [K09503]
- 102809662: dnaJ homolog subfamily B member 12-like [K09518]
- 100366409: cysteine string protein-like [K09525]
- Hsp90 (100329089): heat shock protein 90 [K04079]
- 102803868: BAG family molecular chaperone regulator 1-like [K09555]
- 100373913: BAG family molecular chaperone regulator 2-like [K09556]
- 100374427: hsp70-binding protein 1-like [K09562]
- 102800886: hsp70-binding protein 1-like [K09562]
- 100371573: alpha-crystallin A chain-like [K09542]
- 100371534: ubiquitin thioesterase OTU1-like [K13719; EC 3.1.2.-]
- 100372288: phospholipase A-2-activating protein-like [K14018]
- 100371660: UV excision repair protein RAD23 homolog B-like [K10839]
- 100369959: ubiquilin-1-like [K04523]
- 102806854: peptide-N(4)-(N-acetyl-beta-glucosaminyl)asparagine amidase-like [K01456; EC 3.5.1.52]
- 100377257: ataxin-3-like [K11863; EC 3.4.22.-]
- UBE4B (100370074): ubiquitination factor E4B (UFD2 homolog, yeast) [K10597; EC 2.3.2.27]
- 100369064: eukaryotic translation initiation factor 2 subunit 1-like [K03237]
- 100376413: cyclic AMP-dependent transcription factor ATF-4-like [K04374]
- 100374347: apoptosis regulator R1-like [K02161]
- WFS1 (100329063): wolframin [K14020]
- MBTPS1 (100375372): membrane-bound transcription factor peptidase, site 1 [K08653; EC 3.4.21.112]
- 100371404: membrane-bound transcription factor site-2 protease-like [K07765; EC 3.4.24.85]
- 100313767: X-box binding protein [K09027]
- 102809207: serine/threonine-protein kinase/endoribonuclease IRE1-like [K08852; EC 2.7.11.1, 3.1.26.-]
- 100366508: TNF receptor-associated factor 2-like [K03173; EC 2.3.2.27]
- 100367251: TNF receptor-associated factor 2-like [K03173; EC 2.3.2.27]
- 100368096: TNF receptor-associated factor 2-like [K03173; EC 2.3.2.27]
- 100368383: uncharacterized LOC100368383 [K03173; EC 2.3.2.27]
- 100369398: TNF receptor-associated factor 2-like [K03173; EC 2.3.2.27]
- 100370471: TNF receptor-associated factor 2-like [K03173; EC 2.3.2.27]
- 100370619: TNF receptor-associated factor 2-like [K03173; EC 2.3.2.27]
- 100373403: TNF receptor-associated factor 2-like [K03173; EC 2.3.2.27]
- 100373552: TNF receptor-associated factor 2-like [K03173; EC 2.3.2.27]
- 100373746: TNF receptor-associated factor 2-like [K03173; EC 2.3.2.27]
- 100373894: TNF receptor-associated factor 2-like [K03173; EC 2.3.2.27]
- 100374048: TNF receptor-associated factor 2-like [K03173; EC 2.3.2.27]
- 100374295: TNF receptor-associated factor 2-like [K03173; EC 2.3.2.27]
- 100378765: TNF receptor-associated factor 2-like [K03173; EC 2.3.2.27]
- 100379076: TNF receptor-associated factor 2-like [K03173; EC 2.3.2.27]
- 102804549: TNF receptor-associated factor 2-like [K03173; EC 2.3.2.27]
- 100376238: dual specificity mitogen-activated protein kinase kinase 7-like [K04431; EC 2.7.12.2]
- 100374258: mitogen-activated protein kinase 10-like [K04440; EC 2.7.11.24]
- 102808194: apoptosis regulator BAX-like [K02159]
- 102803398: bcl-2 homologous antagonist/killer-like [K14021]
- 100374028: E3 ubiquitin-protein ligase MARCH6-like [K10661; EC 2.3.2.27]
- 100367521: ubiquitin-conjugating enzyme E2 J2-like [K04554; EC 2.3.2.23]
- 100376666: ubiquitin-conjugating enzyme E2 G1-like [K10575; EC 2.3.2.23]
- 100371471: ubiquitin-conjugating enzyme E2 G2-like [K04555; EC 2.3.2.23]
- 100370827: E3 ubiquitin-protein ligase synoviolin A-like [K10601; EC 2.3.2.27]
- 100373067: E3 ubiquitin-protein ligase RNF185-like [K10666; EC 2.3.2.27]
- 100376740: selenoprotein S-like [K14025]
- SEL1L (100377925): sel-1 suppressor of lin-12-like (C. elegans) [K14026]
- 100372522: E3 ubiquitin-protein ligase AMFR-like [K10636; EC 2.3.2.36]
- 100374346: E3 ubiquitin-protein ligase CHIP-like [K09561; EC 2.3.2.27]
- 100375394: ubiquitin-conjugating enzyme E2 2-like [K06689; EC 2.3.2.23]
- 100368482: E3 ubiquitin-protein ligase parkin-like [K04556; EC 2.3.2.31]
- 100376800: cullin-1-like [K03347]
- 100313722: S-phase kinase associated protein 1-like protein [K03094]
- 102802918: F-box only protein 6-like [K10100]
